23S rRNA modification in Yersinia pestis CO92

Genome GCF_000009065.1 (Gammaproteobacteria); 10 of 12 orthologous groups present.

- RlmE, 23S rRNA U2552 (ribose-2'-O)-methylase RlmE/FtsJ (COG0293; EC 2.1.1.166): YPO_RS18485 (WP_002228196.1, 209 aa)
  uridine(2552) in 23S rRNA + S-adenosyl-L-methionine = 2'-O-methyluridine(2552) in 23S rRNA + S-adenosyl-L-homocysteine + H(+)
- RlmF, 23S rRNA A1618 N6-methylase RlmF (COG3129; EC 2.1.1.181): YPO_RS13590 (WP_002386375.1, 321 aa)
  adenosine(1618) in 23S rRNA + S-adenosyl-L-methionine = N(6)-methyladenosine(1618) in 23S rRNA + S-adenosyl-L-homocysteine + H(+)
- RlmH, 23S rRNA pseudoU1915 N3-methylase RlmH (COG1576; EC 2.1.1.177): YPO_RS13985 (WP_002210328.1, 156 aa)
  pseudouridine(1915) in 23S rRNA + S-adenosyl-L-methionine = N(3)-methylpseudouridine(1915) in 23S rRNA + S-adenosyl-L-homocysteine + H(+)
- RlmJ, 23S rRNA A2030 N6-methylase RlmJ (COG2961; EC 2.1.1.266): YPO_RS20990 (WP_002209533.1, 280 aa)
  adenosine(2030) in 23S rRNA + S-adenosyl-L-methionine = N(6)-methyladenosine(2030) in 23S rRNA + S-adenosyl-L-homocysteine + H(+)
- RlmK, 23S rRNA G2069 N7-methylase RlmK or C1962 C5-methylase RlmI (COG1092; EC 2.1.1.264): YPO_RS08085 (WP_002211293.1, 706 aa), YPO_RS08215 (WP_002213052.1, 396 aa)
  guanosine(2069) in 23S rRNA + S-adenosyl-L-methionine = N(2)-methylguanosine(2069) in 23S rRNA + S-adenosyl-L-homocysteine + H(+)
- RlmL, 23S rRNA G2445 N2-methylase RlmL (COG0116; EC 2.1.1.173): YPO_RS08085 (WP_002211293.1, 706 aa)
  guanosine(2445) in 23S rRNA + S-adenosyl-L-methionine = N(2)-methylguanosine(2445) in 23S rRNA + S-adenosyl-L-homocysteine + H(+)
- RlmM, 23S rRNA C2498 (ribose-2'-O)-methylase RlmM (COG2933; EC 2.1.1.186): YPO_RS06100 (WP_002212119.1, 368 aa)
  cytidine(2498) in 23S rRNA + S-adenosyl-L-methionine = 2'-O-methylcytidine(2498) in 23S rRNA + S-adenosyl-L-homocysteine + H(+)
- RlmN, 23S rRNA A2503 and tRNA A37 adenine C2-methylase RlmN (COG0820; EC 2.1.1.192): YPO_RS15375 (WP_002209820.1, 398 aa)
  (1) adenosine(2503) in 23S rRNA + 2 reduced [2Fe-2S]-[ferredoxin] + 2 S-adenosyl-L-methionine = 2-methyladenosine(2503) in 23S rRNA + 5'-deoxyadenosine + L-methionine + 2 oxidized [2Fe-2S]-[ferredoxin] + S-adenosyl-L-homocysteine. (2) adenosine(37) in tRNA + 2 reduced [2Fe-2S]-[ferredoxin] + 2 S-adenosyl-L-methionine = 2-methyladenosine(37) in tRNA + 5'-deoxyadenosine + L-methionine + 2 oxidized [2Fe-2S]-[ferredoxin] + S-adenosyl-L-homocysteine
- RlhA, 23S rRNA C2501 and tRNA U34 5'-hydroxylation protein RlhA/YrrN/YrrO (COG0826): YPO_RS15240 (WP_002209798.1, 464 aa), YPO_RS18355 (WP_002209270.1, 331 aa), YPO_RS18360 (WP_002209269.1, 292 aa)
- RluA, 23S rRNA- or tRNA-specific pseudouridine synthase RluA (COG0564; EC 5.4.99.28;EC 5.4.99.29): YPO_RS03490 (WP_002210485.1, 206 aa), YPO_RS06135 (WP_002212125.1, 257 aa), YPO_RS08950 (WP_002210927.1, 320 aa), YPO_RS17325 (WP_002209470.1, 325 aa)
  uridine(32) in tRNA = pseudouridine(32) in tRNA; uridine(746) in 23S rRNA = pseudouridine(746) in 23S rRNA
Not found in this genome: MrnC (COG1939), YhaM (COG3481)
